AMP biosynthesis via de novo pathway in Meinhardsimonia xiamenensis

Class: Purine metabolism. Proteins placed by automatic annotation (unreviewed entries).

Sub-pathway: AMP from IMP
Step 1 of 2: adenylosuccinate synthase (EC 6.3.4.4). Genes: purA (SAMN05216257_102356, A0A1G9B240)
  IMP + L-aspartate + GTP = N(6)-(1,2-dicarboxyethyl)-AMP + GDP + phosphate + 2 H(+) [RHEA:15753]
Step 2 of 2: adenylosuccinate lyase (EC 4.3.2.2). Genes: SAMN05216257_11020 (A0A1G9H386)
  N(6)-(1,2-dicarboxyethyl)-AMP = fumarate + AMP [RHEA:16853]
  (2S)-2-[5-amino-1-(5-phospho-beta-D-ribosyl)imidazole-4-carboxamido]succinate = 5-amino-1-(5-phospho-beta-D-ribosyl)imidazole-4-carboxamide + fumarate [RHEA:23920]
